Fatty acid beta-oxidation in Microbacterium foliorum

Class: Lipid metabolism. Proteins placed by automatic annotation (unreviewed entries).

Member: 3-hydroxyacyl-CoA dehydrogenase (EC 1.1.1.35). Genes: fadB (RN50_02685, A0A0F0K995)
  a (3S)-3-hydroxyacyl-CoA + NAD(+) = a 3-oxoacyl-CoA + NADH + H(+) [RHEA:22432]
